UDP-alpha-D-xylose biosynthesis in Coccomyxa subellipsoidea C-169

Class: Nucleotide-sugar biosynthesis. Proteins placed by automatic annotation (unreviewed entries).

Other members. Genes: COCSUDRAFT_64859 (I0Z5C2)
